Organism: Triticum aestivum
Source: MapMan bin assignment (PLAZA 5.0)

Polypeptide (1):
TraesCS6B03G1178900

MapMan bin: Phytohormone action > signalling peptides > NCRP (non-cysteine-rich-peptide) category > CLE-TDIF-peptide activity
Identifier: 11.10.1.9
Parent bin: Phytohormone action > signalling peptides > NCRP (non-cysteine-rich-peptide) category
Child terms with annotated genes: Phytohormone action > signalling peptides > NCRP (non-cysteine-rich-peptide) category > CLE-TDIF-peptide activity > TDIF-precursor polypeptide (1)
